2-deoxy-D-ribose 1-phosphate degradation in Photorhabdus asymbiotica subsp. asymbiotica ATCC 43949

Class: Carbohydrate degradation. Proteins placed by automatic annotation (unreviewed entries).

Sub-pathway: D-glyceraldehyde 3-phosphate and acetaldehyde from 2-deoxy-alpha-D-ribose 1-phosphate
Step 2 of 2: deoxyribose-phosphate aldolase (EC 4.1.2.4). Genes: deoC (PAU_00513, C7BJT9)
  2-deoxy-D-ribose 5-phosphate = D-glyceraldehyde 3-phosphate + acetaldehyde [RHEA:12821]
